# Predicted complex FAM222B-MAPK12-MAPK13-MYLK3 and others
Organism: Homo sapiens
Complex Portal accession: CPX-24198

Components:
1. MAPK13 (Mitogen-activated protein kinase 13, UniProt O15264)
2. MAPK12 (Mitogen-activated protein kinase 12, UniProt P53778)
3. MYLK3 (Myosin light chain kinase 3, UniProt Q32MK0)
4. FAM222B (Protein FAM222B, UniProt Q8WU58)
5. NLK (Serine/threonine-protein kinase NLK, UniProt Q9UBE8)
6. SHANK2 (SH3 and multiple ankyrin repeat domains protein 2, UniProt Q9UPX8)

hu.MAP: huMAP3_12156.1
Evidence: machine learning method evidence used in automatic assertion (ECO:0008004)